A KEGG organism pathway
Organism: Nitrosomonas stercoris (Prokaryotes > Bacteria > Betaproteobacteria > Nitrosomonas)
Projected from a reference pathway through KEGG orthologs, so not all of it need apply to this organism.

Reactions
- L-Methionine => S-Adenosyl-L-methionine. Orthophosphate + Diphosphate + S-Adenosyl-L-methionine <=> ATP + L-Methionine + H2O (R00177, EC 2.5.1.6). Catalysed by S-adenosylmethionine synthetase: Nstercoris_01580.
- 3-Dehydroshikimate => 3,5-Dehydroshikimate. 3-Dehydroshikimate + NADP+ <=> 3,5-Dehydroshikimate + NADPH + H+ (R12885, EC 1.1.1.25). Catalysed by shikimate dehydrogenase: Nstercoris_01258.

This pathway is Biosynthesis of various plant secondary metabolites - Nitrosomonas stercoris.
KEGG pathway nst00999
Class: Metabolism > Biosynthesis of other secondary metabolites
